Organism: Candidatus Falkowbacteria bacterium, genome GCA_016699775.1 (Other_Bacteria); 8 of 27 orthologous groups of one pathway present.

- FimT, Type IV pilus assembly protein FimT or FimU (COG4970): IPN41_03860 (QQS60225.1, 77 aa), IPN41_03875 (QQS60228.1, 162 aa)
- GspE, Type II secretion system/type IV pilus assembly ATPase GspE/PulE/PilB (COG2804): IPN41_00465 (QQS60441.1, 1012 aa), IPN41_01340 (QQS60604.1, 589 aa)
- GspF, Type II secretion system/type IV pilus membrane platform protein GspF/PulF/PilC (COG1459): IPN41_01350 (QQS60606.1, 404 aa)
- GspL, Type II secretion system/type IV pilus alignment protein GspL/PulL/PilM (COG4972): IPN41_01320 (QQS60600.1, 354 aa)
- GspO, Type II secretion system/type IV prepilin peptidase GspO/PulO/PilD (COG1989): IPN41_01380 (QQS60610.1, 266 aa)
- GspO, Type II secretion system/type IV prepilin peptidase GspO/PulO/PilD (COG2165): IPN41_01355 (QQS60794.1, 145 aa), IPN41_03100 (QQS60090.1, 162 aa), IPN41_03705 (QQS60808.1, 400 aa), IPN41_03835 (QQS60220.1, 337 aa), IPN41_03865 (QQS60226.1, 178 aa), IPN41_04415 (QQS60323.1, 365 aa)
- PilE, Type IV pilus minor pilin/pseudopilin PilE (COG4968): IPN41_03735 (QQS60204.1, 322 aa)
- PilT, Type IV pilus retraction ATPase PilT/PilU (COG2805): IPN41_01200 (QQS60578.1, 347 aa)
Not found in this genome: EpsS (COG6003), GspC (COG3031), GspD (COG1450), GspM (COG3166), GspN (COG6001), GspS (COG6002), ComE (COG4796), PulJ (COG4795), PilO (COG3167), FimV (COG3170), PilA (COG4969), PilF (COG3063), PilJ (COG6004), PilV (COG4967), PilW (COG4966), PilX (COG4726), PilY1 (COG3419), PilX2 (COG6006), PilY2 (COG6005)

Pathway or system: Type II secretion/Type IV pili.
